One subsystem of AGORA2 Enterococcus durans IPLA 655, a genome-scale metabolic model of Enterococcus durans IPLA 655, version 2.01: 12 reactions and 18 genes.

1. Lysine biosynthesis AAA pathway 2/AcetylCoA to Lysine
   N2-Acetyl-L-aminoadipyl-delta-phosphate + NADPH → N2-Acetyl-L-aminoadipate semialdehyde + NADP+ + phosphate  (cytosol)
   Genes: WP_005879038.1 or H318_RS25205

2. N2-(D-1-carboxylethyl)-L-lysine:NADP+ oxidoreductase (L-lysine-forming)
   H2O + Lysopine + NADP+ ⇌ H+ + L-lysine + NADPH + Pyruvate  (cytosol)
   Genes: H318_RS16300 or WP_005875119.1

3. lysine decarboxylase, EC 4.1.1.18
   H+ + L-lysine → 1,5-Diaminopentane + CO2  (cytosol)

4. 4-hydroxy-tetrahydrodipicolinate synthase
   L-Aspartate 4-semialdehyde + Pyruvate ⇌ 4-hydroxy-tetrahydrodipicolinate + H2O + H+  (cytosol)
   Genes: 1288492.4.1916.peg or 1288492.4.21.peg or 1288492.4.396.peg or 1288492.4.545.peg

5. 4-hydroxy-tetrahydrodipicolinate reductase
   4-hydroxy-tetrahydrodipicolinate + H+ + NADH ⇌ H2O + NAD+ + 2,3,4,5-Tetrahydrodipicolinate  (cytosol)
   Genes: 1288492.4.1915.peg

6. L,L-diaminopimelate aminotransferase (irreversible)
   L-glutamate + H2O + H+ + 2,3,4,5-Tetrahydrodipicolinate → LL-2,6-Diaminoheptanedioate + 2-Oxoglutarate  (cytosol)
   Genes: 1288492.4.1914.peg

7. diaminopimelate epimerase, EC 5.1.1.7
   LL-2,6-Diaminoheptanedioate ⇌ meso-2,6-Diaminoheptanedioate  (cytosol)
   Genes: WP_005879042.1 or H318_RS25225

8. diaminopimelate decarboxylase, EC 4.1.1.20
   meso-2,6-Diaminoheptanedioate + H+ → CO2 + L-lysine  (cytosol)
   Genes: H318_RS25230 or WP_005879043.1

9. Acetyl-L,L-diaminopimelate aminotransferase, EC 2.6.1.-
   2-Oxoglutarate + N6-Acetyl-LL-2,6-diaminoheptanedioate ⇌ N Acetyl L 2 amino 6 oxopimelate + L-glutamate  (cytosol)
   Genes: 1288492.4.1911.peg

10. N6-(L-1,3-Dicarboxypropyl)-L-lysine:NAD+ oxidoreductase
   H2O + NAD+ + L-saccharopinate(1-) ⇌ L-allysine + L-glutamate + H+ + NADH  (cytosol)
   Genes: WP_005880190.1

11. N-acetyl-L,L-diaminopimelate deacetylase irreversible
   H2O + N6-Acetyl-LL-2,6-diaminoheptanedioate → LL-2,6-Diaminoheptanedioate + Acetate  (cytosol)
   Genes: 1288492.4.1917_17.peg

12. D-Lysine:2-oxocarboxylate aminotransferase
   2-Oxocarboxylate + D-lysine ⇌ 6-amino-2-oxohexanoic acid + D-Amino acid + H+  (cytosol)
   Genes: WP_005875062.1

Subsystem: Lysine metabolism